Organism: Eucalyptus grandis
Source: MapMan bin assignment (PLAZA 5.0)

Genes assigned to this bin (10):
Eucgr.D01577 Eucgr.D01580 Eucgr.D01581 Eucgr.D01598 Eucgr.E01978 Eucgr.E01999 Eucgr.E02007 LOC104441555 LOC104444670 LOC104446540

MapMan bin: Cytoskeleton organisation > actin and tubulin folding > Prefoldin co-chaperone complex > component PFD3
Identifier: 20.3.2.3
Parent bin: Cytoskeleton organisation > actin and tubulin folding > Prefoldin co-chaperone complex
